IMP biosynthesis via de novo pathway in Pontixanthobacter gangjinensis

Class: Purine metabolism. Proteins placed by automatic annotation (unreviewed entries).

Sub-pathway: IMP from 5-formamido-1-(5-phospho-D-ribosyl)imidazole-4-carboxamide
Step 1 of 1: IMP cyclohydrolase (EC 3.5.4.10); phosphoribosylaminoimidazolecarboxamide formyltransferase (EC 2.1.2.3). Genes: purH (GRI36_02825, A0A6I4SK38)
  IMP + H2O = 5-formamido-1-(5-phospho-D-ribosyl)imidazole-4-carboxamide [RHEA:18445]
  (6R)-10-formyltetrahydrofolate + 5-amino-1-(5-phospho-beta-D-ribosyl)imidazole-4-carboxamide = 5-formamido-1-(5-phospho-D-ribosyl)imidazole-4-carboxamide + (6S)-5,6,7,8-tetrahydrofolate [RHEA:22192]

Sub-pathway: N(1)-(5-phospho-D-ribosyl)glycinamide from 5-phospho-alpha-D-ribose 1-diphosphate
Step 1 of 2: amidophosphoribosyltransferase (EC 2.4.2.14). Genes: purF (GRI36_08065, A0A6I4SP31)
  5-phospho-beta-D-ribosylamine + L-glutamate + diphosphate = 5-phospho-alpha-D-ribose 1-diphosphate + L-glutamine + H2O [RHEA:14905]
Step 2 of 2: phosphoribosylamine--glycine ligase (EC 6.3.4.13). Genes: purD (GRI36_02580, A0A6I4SIV3)
  5-phospho-beta-D-ribosylamine + glycine + ATP = N(1)-(5-phospho-beta-D-ribosyl)glycinamide + ADP + phosphate + H(+) [RHEA:17453]

Sub-pathway: N(2)-formyl-N(1)-(5-phospho-D-ribosyl)glycinamide from N(1)-(5-phospho-D-ribosyl)glycinamide (10-formyl THF route)
Step 1 of 1: phosphoribosylglycinamide formyltransferase 1 (EC 2.1.2.2). Genes: purN (GRI36_11730, A0A6I4SQA6)
  N(1)-(5-phospho-beta-D-ribosyl)glycinamide + (6R)-10-formyltetrahydrofolate = N(2)-formyl-N(1)-(5-phospho-beta-D-ribosyl)glycinamide + (6S)-5,6,7,8-tetrahydrofolate + H(+) [RHEA:15053]

Sub-pathway: N(2)-formyl-N(1)-(5-phospho-D-ribosyl)glycinamide from N(1)-(5-phospho-D-ribosyl)glycinamide (formate route)
Step 1 of 1: phosphoribosylglycinamide formyltransferase 2 (EC 6.3.1.21). Genes: purT (GRI36_00755, A0A6I4SIA9)
  N(1)-(5-phospho-beta-D-ribosyl)glycinamide + formate + ATP = N(2)-formyl-N(1)-(5-phospho-beta-D-ribosyl)glycinamide + ADP + phosphate + H(+) [RHEA:24829]

Sub-pathway: 5-amino-1-(5-phospho-D-ribosyl)imidazole from N(2)-formyl-N(1)-(5-phospho-D-ribosyl)glycinamide
Step 1 of 2: phosphoribosylformylglycinamidine synthase (EC 6.3.5.3). Genes: purS (GRI36_11460, A0A6I4SP25), purL (GRI36_09400, A0A6I4SPM6)
  N(2)-formyl-N(1)-(5-phospho-beta-D-ribosyl)glycinamide + L-glutamine + ATP + H2O = 2-formamido-N(1)-(5-O-phospho-beta-D-ribosyl)acetamidine + L-glutamate + ADP + phosphate + H(+) [RHEA:17129]
Step 1 of 2: phosphoribosylformylglycinamidine synthase (EC 6.3.5.3); glutaminase (EC 3.5.1.2). Genes: purQ (GRI36_11465, A0A6I4SNU7)
  N(2)-formyl-N(1)-(5-phospho-beta-D-ribosyl)glycinamide + L-glutamine + ATP + H2O = 2-formamido-N(1)-(5-O-phospho-beta-D-ribosyl)acetamidine + L-glutamate + ADP + phosphate + H(+) [RHEA:17129]
  L-glutamine + H2O = L-glutamate + NH4(+) [RHEA:15889]
Step 2 of 2: phosphoribosylformylglycinamidine cyclo-ligase (EC 6.3.3.1). Genes: purM (GRI36_11725, A0A6I4SRL0)
  2-formamido-N(1)-(5-O-phospho-beta-D-ribosyl)acetamidine + ATP = 5-amino-1-(5-phospho-beta-D-ribosyl)imidazole + ADP + phosphate + H(+) [RHEA:23032]

Sub-pathway: 5-amino-1-(5-phospho-D-ribosyl)imidazole-4-carboxylate from 5-amino-1-(5-phospho-D-ribosyl)imidazole (N5-CAIR route)
Step 1 of 2: 5-(carboxyamino)imidazole ribonucleotide synthase (EC 6.3.4.18). Genes: purK (GRI36_01770, A0A6I4SKD7)
  5-amino-1-(5-phospho-beta-D-ribosyl)imidazole + hydrogencarbonate + ATP = 5-carboxyamino-1-(5-phospho-D-ribosyl)imidazole + ADP + phosphate + 2 H(+) [RHEA:19317]
Step 2 of 2: 5-(carboxyamino)imidazole ribonucleotide mutase (EC 5.4.99.18). Genes: purE (GRI36_01765, A0A6I4SIR9)
  5-carboxyamino-1-(5-phospho-D-ribosyl)imidazole + H(+) = 5-amino-1-(5-phospho-D-ribosyl)imidazole-4-carboxylate [RHEA:13193]

Sub-pathway: 5-amino-1-(5-phospho-D-ribosyl)imidazole-4-carboxamide from 5-amino-1-(5-phospho-D-ribosyl)imidazole-4-carboxylate
Step 1 of 2: phosphoribosylaminoimidazolesuccinocarboxamide synthase (EC 6.3.2.6). Genes: purC (GRI36_11450, A0A6I4SSK0)
  5-amino-1-(5-phospho-D-ribosyl)imidazole-4-carboxylate + L-aspartate + ATP = (2S)-2-[5-amino-1-(5-phospho-beta-D-ribosyl)imidazole-4-carboxamido]succinate + ADP + phosphate + 2 H(+) [RHEA:22628]
Step 2 of 2: adenylosuccinate lyase (EC 4.3.2.2). Genes: GRI36_07600 (A0A6I4SLX7)
  N(6)-(1,2-dicarboxyethyl)-AMP = fumarate + AMP [RHEA:16853]
  (2S)-2-[5-amino-1-(5-phospho-beta-D-ribosyl)imidazole-4-carboxamido]succinate = 5-amino-1-(5-phospho-beta-D-ribosyl)imidazole-4-carboxamide + fumarate [RHEA:23920]

Sub-pathway: formate from 10-formyl-5,6,7,8-tetrahydrofolate
Step 1 of 1: formyltetrahydrofolate deformylase (EC 3.5.1.10). Genes: purU (GRI36_00730, A0A6I4SIM8)
  (6R)-10-formyltetrahydrofolate + H2O = (6S)-5,6,7,8-tetrahydrofolate + formate + H(+) [RHEA:19833]
